Path2Models BMID000000141554: Streptomycin biosynthesis
Organism: Erwinia tasmaniensis Et1/99
6 reactions and 8 genes.
The model assigns no subsystems; reactions are grouped by the KEGG pathway of their KEGG reaction, so a group may be only a fragment of its pathway. Arrows are two-way because the pipeline did not curate directions.

1. ATP:D-glucose 6-phosphotransferase (MNXR2720_i), EC 2.7.1.1, 2.7.1.2
   H(+) + beta-D-glucose 6-phosphate(2-) + ADP <=> ATP + D-glucopyranose  (intracellular)
   Genes: ETA_11140

2. 1D-myo-Inositol 3-phosphate phosphohydrolase (MNXR3546_i), EC 3.1.3.25
   H2O + 1D-myo-inositol 3-phosphate(2-) <=> myo-inositol + phosphate  (intracellular)
   Genes: ETA_10170

3. myo-Inositol:NAD+ 2-oxidoreductase (MNXR3109_i), EC 1.1.1.18
   H(+) + NADH(2-) + 2,4,6/3,5-pentahydroxycyclohexanone <=> myo-inositol + NAD(+)  (intracellular)
   Genes: ETA_32880

4. dTDPglucose 4,6-hydro-lyase (MNXR5009_i), EC 4.2.1.46
   H2O + dTDP-4-dehydro-6-deoxy-alpha-D-glucose <=> dTDP-alpha-D-glucose  (intracellular)
   Genes: ETA_02010 or ETA_13350

5. dTTP:alpha-D-glucose-1-phosphate thymidylyltransferase (MNXR31449_i), EC 2.7.7.24, 2.7.7.33
   H(+) + diphosphate(3-) + dTDP-alpha-D-glucose <=> H(+) + dTTP(3-) + alpha-D-glucose 1-phosphate(2-)  (intracellular)
   Genes: ETA_02020 or ETA_13360

6. alpha-D-Glucose 1-phosphate 1,6-phosphomutase (MNXR53829_i), EC 5.4.2.2, 5.4.2.5
   beta-D-glucose 6-phosphate(2-) <=> alpha-D-glucose 1-phosphate(2-)  (intracellular)
   Genes: ETA_23210

Genes: ETA_11140, ETA_10170, ETA_02010, ETA_13350, ETA_02020, ETA_13360, ETA_23210, ETA_32880